Organism: Acinetobacter apis. Proteins placed by automatic annotation (unreviewed entries).

Sub-pathway: N(2)-acetyl-L-ornithine from L-glutamate
Step 1 of 4: amino-acid N-acetyltransferase (EC 2.3.1.1). Genes: argA (SAMN05444584_1642, A0A217EHL5)
  L-glutamate + acetyl-CoA = N-acetyl-L-glutamate + CoA + H(+) [RHEA:24292]
Step 1 of 4: amino-acid N-acetyltransferase (EC 2.3.1.1); glutamate N-acetyltransferase (EC 2.3.1.35). Genes: argJ (SAMN05444584_1897, A0A217EHF5)
  L-glutamate + acetyl-CoA = N-acetyl-L-glutamate + CoA + H(+) [RHEA:24292]
  N(2)-acetyl-L-ornithine + L-glutamate = N-acetyl-L-glutamate + L-ornithine [RHEA:15349]
Step 2 of 4: acetylglutamate kinase (EC 2.7.2.8). Genes: argB (SAMN05444584_0021, A0A217ECB4)
  N-acetyl-L-glutamate + ATP = N-acetyl-L-glutamyl 5-phosphate + ADP [RHEA:14629]
Step 3 of 4: N-acetyl-gamma-glutamyl-phosphate reductase (EC 1.2.1.38). Genes: argC (SAMN05444584_0621, A0A217EER7)
  N-acetyl-L-glutamate 5-semialdehyde + phosphate + NADP(+) = N-acetyl-L-glutamyl 5-phosphate + NADPH + H(+) [RHEA:21588]
Step 4 of 4: acetylornithine transaminase (EC 2.6.1.11). Genes: argD (SAMN05444584_1917, A0A217EHI5)
  N(2)-acetyl-L-ornithine + 2-oxoglutarate = N-acetyl-L-glutamate 5-semialdehyde + L-glutamate [RHEA:18049]

Sub-pathway: carbamoyl phosphate from bicarbonate
Step 1 of 1: carbamoyl-phosphate synthase (glutamine-hydrolyzing) (EC 6.3.5.5). Genes: carA (SAMN05444584_0142, A0A217EDF2)
  hydrogencarbonate + L-glutamine + 2 ATP + H2O = carbamoyl phosphate + L-glutamate + 2 ADP + phosphate + 2 H(+) [RHEA:18633]
  L-glutamine + H2O = L-glutamate + NH4(+) [RHEA:15889]
Step 1 of 1: carbamoyl-phosphate synthase (glutamine-hydrolyzing) (EC 6.3.5.5); carbamoyl-phosphate synthase (ammonia) (EC 6.3.4.16). Genes: carB (SAMN05444584_0141, A0A217ECH6)
  hydrogencarbonate + L-glutamine + 2 ATP + H2O = carbamoyl phosphate + L-glutamate + 2 ADP + phosphate + 2 H(+) [RHEA:18633]
  hydrogencarbonate + NH4(+) + 2 ATP = carbamoyl phosphate + 2 ADP + phosphate + 2 H(+) [RHEA:18029]

Sub-pathway: L-arginine from L-ornithine and carbamoyl phosphate
Step 2 of 3: argininosuccinate synthase (EC 6.3.4.5). Genes: argG (SAMN05444584_0092, A0A217EDA4)
  L-citrulline + L-aspartate + ATP = 2-(N(omega)-L-arginino)succinate + AMP + diphosphate + H(+) [RHEA:10932]
Step 3 of 3: argininosuccinate lyase (EC 4.3.2.1). Genes: argH (SAMN05444584_2037, A0A217EI72)
  2-(N(omega)-L-arginino)succinate = fumarate + L-arginine [RHEA:24020]

Pathway: L-arginine biosynthesis (amino-acid biosynthesis) in Acinetobacter apis.
